S-methylmethionine cycle

Organism: Corymbia citriodora
Source: Plant Reactome R-CCI-1119349; GO: S-methylmethionine cycle (GO:0033528)

Inferred computationally, by protein orthology, from the curated rice pathway; names of forms and residue numbers follow that pathway's proteins.

Part of: Amino acid metabolism

Steps in order:

Reaction 1: S-methyl-L-methionine+L-homocysteine->L-methionine
LHCYS + SMM -> L-Met
Takes place in: cytosol
Catalysed by: homocysteine S-methyltransferase, S-adenosylmethionine-homocysteine S-methyltransferase activity (EC 2.1.1.10)
Where:
  LHCYS = L-homocysteine
  SMM = S-methyl-L-methionine zwitterion
  L-Met = L-methionine zwitterion
  homocysteine S-methyltransferase = any of gene-BT93_D1858, gene-BT93_H2084
Follows, from another pathway: cystathionine beta-lyase (in Methionine biosynthesis II)
Next: step 2

Reaction 2: Methionine S-methyltransferase
L-Met + AdoMet -> AdoHcy + SMM
Takes place in: cytosol
Catalysed by: gene-BT93_G0054, methionine S-methyltransferase activity (EC 2.1.1.12)
Where:
  AdoMet = S-adenosyl-L-methionine zwitterion
  AdoHcy = S-adenosyl-L-homocysteine zwitterion
Next: step 1

Genes (3): gene-BT93_D1858, gene-BT93_G0054, gene-BT93_H2084